Cytokinins-O-glucoside biosynthesis

Organism: Chenopodium quinoa
Source: Plant Reactome R-CQI-1119473; GO: cytokinin biosynthetic process (GO:0009691)

Inferred computationally, by protein orthology, from the curated rice pathway; names of forms and residue numbers follow that pathway's proteins.

Parent pathway: Hormone signaling, transport, and metabolism

Steps (the source gives no order):

(1) trans-zeatin+UDP-D-glucose->trans-zeatin-O-glucoside+UDP
Inputs: trans-zeatin + UDP-Glc
Outputs: trans-zeatin-O-glucoside + UDP
Location: cytosol
Catalyst: Trans-zeatin O-beta-D-glucosyltransferase, trans-zeatin O-beta-D-glucosyltransferase activity (EC 2.4.1.203)
Where:
  UDP-Glc = UDP-alpha-D-glucose(2-)
  Trans-zeatin O-beta-D-glucosyltransferase = any of Homologues of UDP-glucoronosyl and UDP-glucosyl transferase domain containing protein (LOC_OS07G13770.1), Homologues of cytokinin-N-glucosyltransferase 1 (LOC_OS07G13634.1), Homologues of cytokinin-N-glucosyltransferase 1 (LOC_OS07G13810.1), AUR62006966, Homologues of cytokinin-O-glucosyltransferase 2 (LOC_OS04G25800.1), LOC110734687
  Homologues of UDP-glucoronosyl and UDP-glucosyl transferase domain containing protein (LOC_OS07G13770.1) = any of LOC110699195, LOC110699198, LOC110699209, LOC110707486, LOC110699197
  Homologues of cytokinin-N-glucosyltransferase 1 (LOC_OS07G13634.1) = any of LOC110699195, LOC110699198, LOC110699209, AUR62020058, LOC110707486, LOC110699197
  Homologues of cytokinin-N-glucosyltransferase 1 (LOC_OS07G13810.1) = any of LOC110699195, LOC110699198, LOC110717294, LOC110699209, AUR62020058, LOC110707486, LOC110699197
  Homologues of cytokinin-O-glucosyltransferase 2 (LOC_OS04G25800.1) = any of AUR62003158, AUR62006966, LOC110686173

(2) dihydrozeatin+UDP-D-glucose->dihydrozeatin-O-glucoside+UDP
Inputs: dihydrozeatin + UDP-Glc
Outputs: dihydrozeatin-O-glucoside + UDP
Location: cytosol
Catalyst: Trans-zeatin O-beta-D-glucosyltransferase, glycosyltransferase activity (EC 2.4)

(3) cis-zeatin+UDP-D-glucose->cis-zeatin-O-glucoside+UDP
Inputs: cis-zeatin + UDP-Glc
Outputs: cis-zeatin-O-glucoside + UDP
Location: cytosol
Catalyst: Cis-zeatin O-beta-D-glucosyltransferase, cis-zeatin O-beta-D-glucosyltransferase activity (EC 2.4.1.215)
Where:
  Cis-zeatin O-beta-D-glucosyltransferase = any of Homologues of UDP-glucoronosyl and UDP-glucosyl transferase domain containing protein (LOC_OS07G13770.1), AUR62006966, Homologues of cytokinin-O-glucosyltransferase 2 (LOC_OS04G25800.1), LOC110734687

(4) dihydrozeatin-9-N-glucoside+UDP-D-glucose->dihydrozeatin-9-N-glucoside-O-glucoside+UDP
Inputs: dihydrozeatin-9-N-glucoside + UDP-Glc
Outputs: dihydrozeatin-9-N-glucoside-O-glucoside + UDP
Location: cytosol
Catalyst: Trans-zeatin O-beta-D-glucosyltransferase, glycosyltransferase activity (EC 2.4)
Where:
  dihydrozeatin-9-N-glucoside = 9-(alpha-D-glucosyl)dihydrozeatin

Genes (11): AUR62003158, AUR62006966, AUR62020058, LOC110686173, LOC110699195, LOC110699197, LOC110699198, LOC110699209, LOC110707486, LOC110717294, LOC110734687